Pathway: Efferocytosis - Chionomys nivalis (European snow vole)
KEGG pathway cnl04148
Organism: Chionomys nivalis (European snow vole) (Eukaryotes > Animals > Mammals > Rodents)
Genes are placed on KEGG's reference pathway by orthology. The organism may not use every step.
Only part of this genome's gene assignments is listed here.
Class: Cellular Processes > Transport and catabolism

[Interactions and regulation (reference wiring, genes placed by orthology)]
Casp3 activates Xkr9.
Casp3 inhibits Atp8a1 group (Atp8a1, Atp8a2, Atp11a, Atp11b, Atp11c).
Xkr9 binds Bsg.
Xkr9 changes state to Phosphatidylserine.
Phosphatidylserine binds Mfge8, Gas6, Pros1, Adgrb1, Ager and Stab1/Stab2.
Mfge8 binds Itgav.
Itgav binds Itgb3/Itgb5.
Itgb3/Itgb5 binds Ptk2.
Ptk2 phosphorylates Bcar1.
Bcar1 binds Crkl/Crk.
Crkl/Crk activates Dock1 by binding.
Dock1 activates Rac1.
Rac1 activates Abca1.
Gas6 binds Mertk, Axl and Tyro3.
Mertk indirectly activates Mapk1/Mapk3.
Mapk1/Mapk3 indirectly induces expression of Ptgs2 and Atp2a2/Atp2a3/Atp2a1.
Ptgs2 indirectly activates Prostaglandin E2.
Prostaglandin E2 activates Ptger2/Ptger4.
Ptger2/Ptger4 indirectly activates Creb1.
Creb1 induces expression of Tgfb1.
Atp2a2/Atp2a3/Atp2a1 indirectly inhibits Camk2b group (Camk2b, Camk2g, Camk2a, Camk2d).
Camk2b group phosphorylates Mapk12 group (Mapk12, Mapk11, Mapk14, Mapk13).
Mapk12 group phosphorylates Mapkapk2.
Mapkapk2 changes state to Alox5 (phosphorylation).
Axl binds Elmo1.
Elmo1 binds Dock1.
Tyro3 binds Elmo1.
Pros1 binds Mertk and Tyro3.
Adgrb1 binds Elmo1.
Ager binds Rac1.
Atp8a1 group binds Cdc50a/Cdc50b/130872060 [TMEM30].
Atp8a1 group changes state to Phosphatidylserine.
ATP binds P2ry2/P2ry12.
UTP binds P2ry2/P2ry12.
Sphingosine 1-phosphate binds S1pr1.
S1pr1 activates Nfatc2 group (Nfatc2, Nfatc1, Nfatc3, Nfatc4).
Nfatc2 group induces expression of Hif1a/Arnt.
Hif1a/Arnt induces expression of Epo.
Epo binds Epor.
Epor activates Jak2.
Jak2 phosphorylates Mapk1/Mapk3.
Mapk1/Mapk3 activates Cebpb.
Cebpb induces expression of Pparg.
Pparg binds Rxra.
Pparg induces expression of Mertk, Gas6, Mfge8 and Cd36.
Cx3cl1 binds Cx3cr1.
Cx3cr1 indirectly induces expression of Mertk.
Thbs1 binds Cd36.
Cd36 indirectly activates Map2k1.
Map2k1 phosphorylates Mapk1/Mapk3.
Ano6 group (Ano6, Ano3, Ano4, Ano5, Ano7, Ano9) changes state to Phosphatidylserine.
Calr/130884098 [CALR] binds Lrp1 and C1qa/C1qb.
C1qa/C1qb binds Lrp1 and Scarf1.
Cd47 binds Sirpa/130873070 [SIRPA_B1_G].
Sirpa/130873070 [SIRPA_B1_G] activates Ptpn11.
Adam17/Adam10/Adam9 inhibits Mertk.
Megf11/Megf10 binds C1qa/C1qb.
Rab5a group (Rab5a, Rab5b, Rab5c, 130875798 [RAB5A]) binds Tgfbrap1 group (Tgfbrap1, Vps8, Vps11, Vps16, Vps18, Vps33a).
S-Adenosyl-L-methionine activates Dnmt3a.
Dnmt3a indirectly inhibits Dusp4 group (Dusp4, Dusp7, Dusp16, Dusp8, Dusp5, Dusp2).
Dusp4 group inhibits Mapk1/Mapk3.
Slc66a1 changes state to L-Arginine.
Vps11 group (Vps11, Vps16, Vps18, Vps33a, Vps39, Vps41) binds Rab7a/Rab7b.
Lipa activates Nr1h3/Nr1h2 and Ppard/Pparg.
Nr1h3/Nr1h2 induces expression of 130877572 [ALOX15], Abca1 and Tgfb1.
Pla2g15 activates Ppard/Pparg.

[Genes]
130877572: arachidonate 15-lipoxygenase [K00460; EC 1.13.11.33]
Alox5 (130876568): arachidonate 5-lipoxygenase [K00461; EC 1.13.11.34]
Lipa (130879672): lysosomal acid lipase/cholesteryl ester hydrolase [K01052; EC 3.1.1.13]
Arg1 (130869857): arginase [K01476; EC 3.5.3.1]
Arg2 (130882466): arginase [K01476; EC 3.5.3.1]
Odc1 (130875423): ornithine decarboxylase [K01581; EC 4.1.1.17]
130883606: ornithine decarboxylase [K01581; EC 4.1.1.17]
Casp3 (130863228): caspase 3 [K02187; EC 3.4.22.56]
Panx1 (130873704): pannexin 1 [K03443]
Pros1 (130871227): protein S [K03908]
C1qa (130883964): complement C1q subcomponent subunit A [K03986]
C1qb (130883967): complement C1q subcomponent subunit B [K03987]
Cx3cr1 (130872983): CX3C chemokine receptor 1 [K04192]
Ptger2 (130885040): prostaglandin E receptor 2 [K04259]
Ptger4 (130887330): prostaglandin E receptor 4 [K04261]
P2ry2 (130879645): P2Y purinoceptor 2 [K04269]
S1pr1 (130890189): sphingosine 1-phosphate receptor 1 [K04288]
P2ry12 (130865804): P2Y purinoceptor 12 [K04298]
Map2k1 (130872680): mitogen-activated protein kinase kinase 1 [K04368; EC 2.7.12.2]
Mapk1 (130870805): mitogen-activated protein kinase 1/3 [K04371; EC 2.7.11.24]
Mapk3 (130879475): mitogen-activated protein kinase 1/3 [K04371; EC 2.7.11.24]
Rac1 (130871553): Ras-related C3 botulinum toxin substrate 1 [K04392]
Casp7 (130879587): caspase 7 [K04397; EC 3.4.22.60]
Crkl (130871854): C-crk adapter molecule crk [K04438]
Crk (130877412): C-crk adapter molecule crk [K04438]
Mapk12 (130888470): p38 MAP kinase [K04441; EC 2.7.11.24]
Mapk11 (130888694): p38 MAP kinase [K04441; EC 2.7.11.24]
Mapk14 (130890476): p38 MAP kinase [K04441; EC 2.7.11.24]
Mapk13 (130890636): p38 MAP kinase [K04441; EC 2.7.11.24]
Mapkapk2 (130875174): mitogen-activated protein kinase-activated protein kinase 2 [K04443; EC 2.7.11.1]
Nfatc1 (130886686): nuclear factor of activated T-cells, cytoplasmic 1 [K04446]
Jak2 (130879302): Janus kinase 2 [K04447; EC 2.7.10.2]
Dusp4 (130862950): dual specificity protein phosphatase [K04459; EC 3.1.3.16, 3.1.3.48]
Dusp7 (130873408): dual specificity protein phosphatase [K04459; EC 3.1.3.16, 3.1.3.48]
Dusp16 (130875434): dual specificity protein phosphatase [K04459; EC 3.1.3.16, 3.1.3.48]
Dusp8 (130879788): dual specificity protein phosphatase [K04459; EC 3.1.3.16, 3.1.3.48]
Dusp5 (130880783): dual specificity protein phosphatase [K04459; EC 3.1.3.16, 3.1.3.48]
Dusp2 (130881776): dual specificity protein phosphatase [K04459; EC 3.1.3.16, 3.1.3.48]
Ppard (130862096): peroxisome proliferator-activated receptor delta [K04504]
Camk2b (130875433): calcium/calmodulin-dependent protein kinase (CaM kinase) II [K04515; EC 2.7.11.17]
Camk2g (130884638): calcium/calmodulin-dependent protein kinase (CaM kinase) II [K04515; EC 2.7.11.17]
Camk2a (130886462): calcium/calmodulin-dependent protein kinase (CaM kinase) II [K04515; EC 2.7.11.17]
Camk2d (130889692): calcium/calmodulin-dependent protein kinase (CaM kinase) II [K04515; EC 2.7.11.17]
Lrp1 (130866395): low-density lipoprotein receptor-related protein 1 (alpha-2-macroglobulin receptor) [K04550]
Adgrb1 (130889002): adhesion G protein-coupled receptor B1 [K04596]
Sphk2 (130868905): sphingosine kinase [K04718; EC 2.7.1.91]
Sphk1 (130878695): sphingosine kinase [K04718; EC 2.7.1.91]
Epor (130873090): erythropoietin receptor [K05079]
Axl (130869516): AXL receptor tyrosine kinase [K05115; EC 2.7.10.1]
Tyro3 (130881322): TYRO3 protein tyrosine kinase 3 [K05116; EC 2.7.10.1]
Mertk (130881995): c-mer proto-oncogene tyrosine kinase [K05117; EC 2.7.10.1]
Epo (130872274): erythropoietin [K05437]
Il10 (130875108): interleukin 10 [K05443]
Gas6 (130862754): growth arrest-specific 6 [K05464]
Cx3cl1 (130863816): C-X3-C motif chemokine 1 [K05508]
Abca1 (130887727): ATP-binding cassette, subfamily A (ABC1), member 1 [K05641]
Ptk2 (130888579): focal adhesion kinase 1 [K05725; EC 2.7.10.2]
Bcar1 (130863656): breast cancer anti-estrogen resistance 1 [K05726]
Atp2a2 (130870717): P-type Ca2+ transporter type 2A [K05853; EC 7.2.2.10]
Atp2a3 (130877297): P-type Ca2+ transporter type 2A [K05853; EC 7.2.2.10]
Atp2a1 (130879162): P-type Ca2+ transporter type 2A [K05853; EC 7.2.2.10]
Creb1 (130864321): cyclic AMP-responsive element-binding protein 1 [K05870]
Adam17 (130887337): disintegrin and metalloproteinase domain-containing protein 17 [K06059; EC 3.4.24.86]
Pla2g15 (130864049): lysophospholipase III [K06129; EC 3.1.1.5]
Cd36 (130867030): CD36 antigen [K06259]
Cd47 (130870808): CD47 antigen (Rh-related antigen, integrin-associated signal transducer) [K06266]
130861804: CD24 antigen [K06469]
Cd24 (130869786): CD24 antigen [K06469]
Itgav (130864431): integrin alpha V [K06487]
Itgb3 (130878489): integrin beta 3 [K06493]
Bsg (130876067): basigin [K06535]
130873070: signal-regulatory protein alpha/beta1/gamma [K06551]
Sirpa (130881158): signal-regulatory protein alpha/beta1/gamma [K06551]
Itgb5 (130871796): integrin beta 5 [K06588]
Adam10 (130872894): disintegrin and metalloproteinase domain-containing protein 10 [K06704; EC 3.4.24.81]
Adam9 (130862949): disintegrin and metalloproteinase domain-containing protein 9 [K06834; EC 3.4.24.-]
Ptpn11 (130871063): tyrosine-protein phosphatase non-receptor type 11 [K07293; EC 3.1.3.48]
130867334: MFS transporter, SP family, solute carrier family 2 (facilitated glucose transporter), member 1 [K07299]
Slc2a1 (130884063): MFS transporter, SP family, solute carrier family 2 (facilitated glucose transporter), member 1 [K07299]
Rab14 (130864824): Ras-related protein Rab-14 [K07881]
Rab5a (130862088): Ras-related protein Rab-5A [K07887]
130875798: Ras-related protein Rab-5A [K07887]
Rab5b (130866388): Ras-related protein Rab-5B [K07888]
Rab5c (130878703): Ras-related protein Rab-5C [K07889]
Rab7a (130879955): Ras-related protein Rab-7A [K07897; EC 3.6.5.2]
Rab7b (130874853): Ras-related protein Rab-7B [K07898]
Rab17 (130870040): Ras-related protein Rab-17 [K07909]
Calr (130863940): calreticulin [K08057]
130884098: calreticulin [K08057]
Slc16a1 (130889817): MFS transporter, MCT family, solute carrier family 16 (monocarboxylic acid transporters), member 1 [K08179]
Hif1a (130882384): hypoxia-inducible factor 1 alpha [K08268]
Rxra (130864641): retinoid X receptor alpha [K08524]
Pparg (130873002): peroxisome proliferator-activated receptor gamma [K08530]
Nr1h2 (130869012): liver X receptor beta [K08535]
Nr1h3 (130881774): liver X receptor alpha [K08536]
Cpt1a (130880305): carnitine O-palmitoyltransferase 1, liver isoform [K08765; EC 2.3.1.21]
Arnt (130890173): aryl hydrocarbon receptor nuclear translocator [K09097]
Cebpb (130881409): CCAAT/enhancer binding protein (C/EBP), beta [K10048]
Ch25h (130880380): cholesterol 25-hydroxylase [K10223; EC 1.14.99.38]
Ptgs2 (130875034): prostaglandin-endoperoxide synthase 2 [K11987; EC 1.14.99.1]
Elmo1 (130885723): engulfment and cell motility protein 1 [K12366]
Sgk1 (130867280): serum/glucocorticoid-regulated kinase 1 [K13302; EC 2.7.11.1]
Tgfb1 (130870486): transforming growth factor beta-1 [K13375]
Dock1 (130879078): dedicator of cytokinesis protein 1 [K13708]
Atp8a1 (130875451): phospholipid-transporting ATPase [K14802; EC 7.6.2.1]
Atp8a2 (130884649): phospholipid-transporting ATPase [K14802; EC 7.6.2.1]
Pla2g6 (130888958): calcium-independent phospholipase A2 [K16343; EC 3.1.1.4]
Thbs1 (130881341): thrombospondin 1 [K16857]
Mfge8 (130865456): lactadherin [K17253]
Nfatc2 (130881714): nuclear factor of activated T-cells, cytoplasmic 2 [K17332]
Nfatc3 (130863428): nuclear factor of activated T-cells, cytoplasmic 3 [K17333]
Nfatc4 (130885326): nuclear factor of activated T-cells, cytoplasmic 4 [K17334]
Dnmt3a (130888878): DNA (cytosine-5)-methyltransferase 3 [K17398; EC 2.1.1.37]
Stab2 (130866174): stabilin-2 [K19013]
Stab1 (130874334): stabilin-1 [K19020]
Ano5 (130865423): anoctamin-5 [K19480]
Ano3 (130881043): anoctamin-3 [K19498]
Ano4 (130866456): anoctamin-4 [K19499]
Ano6 (130888704): anoctamin-6 [K19500]
Ano7 (130869622): anoctamin-7 [K19501]
Ano9 (130879882): anoctamin-9 [K19503]
Cpt1b (130888591): carnitine O-palmitoyltransferase 1, muscle isoform [K19523; EC 2.3.1.21]
Cpt1c (130868915): carnitine O-palmitoyltransferase 1, brain isoform [K19524; EC 2.3.1.21]
Ager (130862207): receptor for advanced glycosylation end products [K19722]
Tgfbrap1 (130862193): vacuolar protein sorting-associated protein 3 [K20177]
Vps8 (130871106): vacuolar protein sorting-associated protein 8 [K20178]
Vps11 (130873418): vacuolar protein sorting-associated protein 11 [K20179]
Vps16 (130881234): vacuolar protein sorting-associated protein 16 [K20180]
Vps18 (130881976): vacuolar protein sorting-associated protein 18 [K20181]
Vps33a (130872183): vacuolar protein sorting-associated protein 33A [K20182]
Vps39 (130881567): Vam6/Vps39-like protein vacuolar protein sorting-associated protein 39 [K20183]
Vps41 (130885633): vacuolar protein sorting-associated protein 41 [K20184]
Slc66a1 (130884480): solute carrier family 66 (lysosomal lysine-arginine transporter), member 1 [K23678]
Megf11 (130872470): multiple epidermal growth factor-like domains protein 10/11 [K24068]
Megf10 (130886629): multiple epidermal growth factor-like domains protein 10/11 [K24068]
Scarf1 (130878673): scavenger receptor class F member 1 [K24318]
Xkr9 (130888066): XK-related protein 9 [K26814]
Atp11a (130862514): phospholipid-transporting ATPase [K26934; EC 7.6.2.1]
Atp11b (130865782): phospholipid-transporting ATPase [K26934; EC 7.6.2.1]
Atp11c (130867596): phospholipid-transporting ATPase [K26934; EC 7.6.2.1]
130872060: cell cycle control protein 50 [K26935]
Cdc50a (130873177): cell cycle control protein 50 [K26935]
Cdc50b (130882562): cell cycle control protein 50 [K26935]
